A KEGG organism pathway
Organism: Aristolochia californica (Eukaryotes > Plants > other Core angiosperms > Birthwort family)
Projected from a reference pathway through KEGG orthologs, so not all of it need apply to this organism.
Only part of this genome's gene assignments is listed here.

[Reactions]
- Betaine aldehyde => Betaine. Betaine aldehyde + NAD+ + H2O <=> Betaine + NADH + 2 H+ (R02565, EC 1.2.1.8). Catalysed by betaine-aldehyde dehydrogenase: 137940264; aldehyde dehydrogenase family 7 member A1: 137960103.
- Betaine aldehyde => Betaine. Betaine aldehyde + NADP+ + H2O <=> Betaine + NADPH + 2 H+ (R02566, EC 1.2.1.8). Catalysed by betaine-aldehyde dehydrogenase: 137940264; aldehyde dehydrogenase family 7 member A1: 137960103.
- Tetrahydrofolate <=> 5,10-Methylenetetrahydrofolate. [Protein]-S8-aminomethyldihydrolipoyllysine + Tetrahydrofolate <=> Dihydrolipoylprotein + 5,10-Methylenetetrahydrofolate + Ammonia (R04125, EC 2.1.2.10). Catalysed by glycine cleavage system T protein (aminomethyltransferase): 137953140.
- 5,10-Methenyltetrahydrofolate => Folinic acid. Folinic acid <=> 5,10-Methenyltetrahydrofolate + H2O (R02300, EC 2.1.2.10). Catalysed by glycine cleavage system T protein (aminomethyltransferase): 137953140.
- 5,10-Methenyltetrahydrofolate => Tetrahydrofolate. 5'-Phosphoribosylglycinamide + 5,10-Methenyltetrahydrofolate + H2O <=> 5'-Phosphoribosyl-N-formylglycinamide + Tetrahydrofolate (R04326, EC 2.1.2.2). Catalysed by phosphoribosylglycinamide formyltransferase: 137966212.
- 10-Formyltetrahydrofolate <=> Tetrahydrofolate. 10-Formyltetrahydrofolate + 5'-Phosphoribosylglycinamide <=> Tetrahydrofolate + 5'-Phosphoribosyl-N-formylglycinamide (R04325, EC 2.1.2.2). Catalysed by phosphoribosylglycinamide formyltransferase: 137966212.

[Other genes on the map]
- 137958801: dihydrolipoyl dehydrogenase 2, chloroplastic-like [K00382; EC 1.8.1.4]
- 137951934: glycine cleavage system H protein 2, mitochondrial-like [K02437]
- 137953822: glycine cleavage system H protein 2, mitochondrial-like [K02437]
- 137967170: glycine cleavage system H protein, mitochondrial-like [K02437]

The pathway described above: One carbon pool by folate - Aristolochia californica
KEGG pathway acak00670
Class: Metabolism > Metabolism of cofactors and vitamins
